Organism: Solanum tuberosum
Source: PotatoCyc_SGN Gramene table (computationally predicted pathway/genome database)

Reaction steps:
1. 2 trans-4-hydroxy-L-proline + dioxygen => 2 H+ + 2 (3R,5S)-3-hydroxy-1-pyrroline-5-carboxylate + 2 H2O (EC 1.5.99)
   enzyme: PROLINE DEHYDROGENASE, encoded by SGNU276105
2. (3R,5S)-3-hydroxy-1-pyrroline-5-carboxylate + NAD+ + 2 H2O => H+ + erythro-4-hydroxy-L-glutamate + NADH (EC 1.5.1.12)
   no enzyme is linked to this step in the database
3. 2-oxoglutarate + erythro-4-hydroxy-L-glutamate => L-glutamate + (4R)-4-hydroxy-2-oxoglutarate (EC 2.6.1.23)
   no enzyme is linked to this step in the database
4. (4R)-4-hydroxy-2-oxoglutarate <=> glyoxylate + pyruvate (EC 4.1.3.16)
   no enzyme is linked to this step in the database

Genes (1): SGNU276105

Pathway name: 4-hydroxyproline degradation

Identifier: HYDROXYPRODEG-PWY
Synonyms: 4-hydroxyproline degradation
Pathway class: 4-Hydroxyproline Degradation
Expected taxonomic range: Metazoa
Evidence in the reference record: computational
